Erythritol degradation in Gluconacetobacter azotocaptans

Class: Carbohydrate metabolism. Proteins placed by automatic annotation (unreviewed entries).

Member: L-erythrulose-1-phosphate isomerase (EC 5.3.1.33). Genes: tpiA (HLH34_13280, A0A7W4JU25)
  L-erythrulose 1-phosphate = D-erythrulose 4-phosphate [RHEA:49588]
